Organism: Spiroplasma sabaudiense Ar-1343. Proteins placed by automatic annotation (unreviewed entries).

Sub-pathway: CTP from cytidine
Step 1 of 3: uridine/cytidine kinase (EC 2.7.1.48). Genes: udk (SSABA_v1c05350, W6AA51)
  cytidine + ATP = CMP + ADP + H(+) [RHEA:24674]
  uridine + ATP = UMP + ADP + H(+) [RHEA:16825]

Pathway: CTP biosynthesis via salvage pathway (pyrimidine metabolism) in Spiroplasma sabaudiense Ar-1343.
